Folate biosynthesis in unclassified Veillonellaceae (metagenomic species pangenome msp_0406)
Subsystem of Gut microbiome atlas model msp_0406, a genome-scale metabolic model of unclassified Veillonellaceae (metagenomic species pangenome msp_0406). It holds 15 reactions.
The model file names no subsystems; reactions are grouped by the subsystem or pathway that their identifiers have in BiGG, VMH, KEGG or MetaCyc, so a group may be only a fragment of its pathway.

1. GTP 7,8-8,9-dihydrolase (rxn00302), EC 3.5.4.16
   H2O + GTP -> Formamidopyrimidine nucleoside triphosphate  (cytosol)

2. Formamidopyrimidine nucleoside triphosphate 7,8-8,9-dihydrolase (rxn03419), EC 3.5.4.16
   H2O + Formamidopyrimidine nucleoside triphosphate <-> Formate + H+ + 2,5-Diaminopyrimidine nucleoside triphosphate  (cytosol)

3. GTP 7,8-8,9-dihydrolase (rxn03421), EC 3.5.4.16, 6.-.-.-
   2,5-Diaminopyrimidine nucleoside triphosphate <-> 2,5-Diamino-6-(5'-triphosphoryl-3',4'-trihydroxy-2'-oxopentyl)- amino-4-oxopyrimidine  (cytosol)

4. 2-Amino-4-hydroxy-6-(erythro-1,2,3-trihydroxypropyl) (rxn03174), EC 3.5.4.16
   2,5-Diamino-6-(5'-triphosphoryl-3',4'-trihydroxy-2'-oxopentyl)- amino-4-oxopyrimidine -> H2O + 7,8-Dihydroneopterin 3'-triphosphate  (cytosol)

5. 2-Amino-4-hydroxy-6-(erythro-1,2,3-trihydroxypropyl) (rxn02986), EC 4.2.3.12
   7,8-Dihydroneopterin 3'-triphosphate <-> H+ + Triphosphate + 6-Pyruvoyltetrahydropterin  (cytosol)

6. 2-Amino-4-hydroxy-6-(erythro-1,2,3-trihydroxypropyl) (rxn03167), EC 3.1.3.1
   3 H2O + 7,8-Dihydroneopterin 3'-triphosphate -> 3 Phosphate + 3 H+ + Dihydroneopterin  (cytosol)

7. 2-Amino-4-hydroxy-6-(D-erythro-1,2,3-trihydroxypropyl)-7,8- (rxn02504), EC 4.1.2.25
   Dihydroneopterin <-> Glycolaldehyde + 6-hydroxymethyl dihydropterin  (cytosol)

8. 2-Amino-4-hydroxy-6-hydroxymethyl-7,8-dihydropteridine:4- (rxn02200), EC 2.5.1.15
   ABEE + 6-hydroxymethyl dihydropterin -> H2O + Dihydropteroate  (cytosol)

9. 7,8-dihydropteroate:L-glutamate ligase (ADP-forming) (rxn01603), EC 6.3.2.12, 6.3.2.17
   ATP + L-Glutamate + Dihydropteroate -> ADP + Phosphate + H+ + Dihydrofolate  (cytosol)

10. ATP:2-amino-4-hydroxy-6-hydroxymethyl-7,8-dihydropteridine (rxn02503), EC 2.7.6.3
   ATP + 6-hydroxymethyl dihydropterin -> AMP + 2-Amino-4-hydroxy-6-hydroxymethyl-7-8-dihydropteridinediphosphate  (cytosol)

11. 2-Amino-4-hydroxy-6-hydroxymethyl-7,8-dihydropteridine- (rxn02201), EC 2.5.1.15
   ABEE + 2-Amino-4-hydroxy-6-hydroxymethyl-7-8-dihydropteridinediphosphate -> PPi + Dihydropteroate  (cytosol)

12. Dihydroneopterin triphosphate pyrophosphatase (rxn03173), EC 3.6.1.-
   H2O + 7,8-Dihydroneopterin 3'-triphosphate -> PPi + Dihydroneopterin phosphate  (cytosol)

13. Tetrahydrofolate:L-glutamate gamma-ligase (ADP-forming) (rxn00689), EC 6.3.2.17
   ATP + L-Glutamate + Tetrahydrofolate -> ADP + Phosphate + H+ + THF-L-glutamate  (cytosol)

14. NADH:6,7-dihydropteridine oxidoreductase (rxn01313), EC 1.5.1.34
   NADH + H+ + Dihydrobiopterin -> NAD + Tetrahydrobiopterin  (cytosol)

15. NADPH:6,7-dihydropteridine oxidoreductase (rxn01314), EC 1.5.1.34
   NADPH + H+ + Dihydrobiopterin -> NADP + Tetrahydrobiopterin  (cytosol)